One subsystem of EMBL GEMs Comamonas badia DSM 17552, a genome-scale metabolic model of Comamonas badia DSM 17552: 12 reactions and 18 genes.
The model file names no subsystems; reactions are grouped by the subsystem or pathway that their identifiers have in BiGG, VMH, KEGG or MetaCyc, so a group may be only a fragment of its pathway.

1. Oxoglutarate dehydrogenase (dihydrolipoamide S-succinyltransferase), EC 2.3.1.61
   CoA + S Succinyldihydrolipoamide -> Succinyl-CoA + Dihydrolipoamide  (cytosol)
   Genes: WP_024539494.1

2. Succinyl-CoA synthetase (ADP-forming), EC 6.2.1.5
   ATP + CoA + Succinate <-> ADP + Phosphate + Succinyl-CoA  (cytosol)
   Genes: WP_024538266.1 and WP_024538267.1

3. Fumarase, EC 4.2.1.2
   Fumarate + H2O <-> L-Malate  (cytosol)
   Genes: WP_024539986.1 or WP_024539987.1

4. Malate dehydrogenase, EC 1.1.1.37
   L-Malate + NAD+ <-> H+ + NADH + Oxaloacetate  (cytosol)
   Genes: WP_024536946.1

5. Citrate synthase, EC 2.3.3.3
   Acetyl-CoA + H2O + Oxaloacetate -> Citrate + CoA + H+  (cytosol)
   Genes: WP_024536953.1

6. Aconitase, EC 4.2.1.3
   Citrate <-> Isocitrate  (cytosol)
   Genes: WP_024536942.1 or WP_024539569.1

7. Aconitase (half-reaction B, Isocitrate hydro-lyase), EC 4.2.1.3
   Cis-Aconitate + H2O <-> Isocitrate  (cytosol)
   Genes: WP_024536942.1 or WP_024539569.1

8. Isocitrate dehydrogenase (NADP), EC 1.1.1.42
   Isocitrate + NADP+ <-> 2-Oxoglutarate + CO2 + NADPH  (cytosol)
   Genes: WP_024539856.1

9. 2-Oxogluterate dehydrogenase, EC 2.3.1.61
   2-Oxoglutarate + CoA + NAD+ -> CO2 + NADH + Succinyl-CoA  (cytosol)
   Genes: (WP_024537658.1 and WP_024539494.1 and WP_024539495.1) or (WP_024539493.1 and WP_024539494.1 and WP_024539495.1)

10. Aconitase (half-reaction A, Citrate hydro-lyase), EC 4.2.1.3
   Citrate <-> Cis-Aconitate + H2O  (cytosol)
   Genes: WP_024536942.1 or WP_024539569.1

11. Citrate lyase, EC 4.1.3.6
   Citrate -> Acetate + Oxaloacetate  (cytosol)
   Genes: WP_084301220.1

12. Succinate dehydrogenase, EC 1.3.5.1
   FADH2 + Fumarate -> FAD + Succinate  (cytosol)
   Genes: WP_024536948.1 and WP_024536949.1 and WP_024536950.1 and WP_024536951.1

Subsystem: Citric Acid Cycle